Organism: Staphylococcus saccharolyticus. Proteins placed by automatic annotation (unreviewed entries).

Sub-pathway: L-glutamate from L-proline
Step 1 of 2: proline dehydrogenase (EC 1.5.5.2). Genes: fadM (NCTC11807_01254, A0A380H1W5)
  L-proline + a quinone = (S)-1-pyrroline-5-carboxylate + a quinol + H(+) [RHEA:23784]

Pathway: L-proline degradation into L-glutamate (amino-acid degradation) in Staphylococcus saccharolyticus.
